# Gastric cancer - Cercocebus atys (sooty mangabey)
KEGG pathway caty05226
Organism: Cercocebus atys (sooty mangabey) (Eukaryotes > Animals > Mammals > Primates)
Projected from a reference pathway through KEGG orthologs, so not all of it need apply to this organism.
Class: Human Diseases > Cancer: specific types

## Interactions and regulation (reference wiring, genes placed by orthology)
  CDX2 induces expression of MUC2, CDH17, REG4 and ABCB1.
  CDX2 represses expression of SHH.
  WNT1 group (WNT1, WNT2B, WNT2, WNT3, WNT3A, WNT4, WNT5B, WNT5A, WNT6, WNT7A, WNT7B, WNT8B, WNT8A, WNT9B, WNT9A, WNT10A, WNT11, WNT16) activates the complex of LRP5/LRP6 + FZD1 group (FZD1, FZD7, FZD2, FZD3, FZD4, FZD5, FZD8, FZD6, FZD10, FZD9).
  FZD1 group activates DVL1/DVL3/DVL2.
  DVL1/DVL3/DVL2 binds FRAT1/FRAT2.
  DVL1/DVL3/DVL2 inhibits GSK3B.
  The complex of AXIN1/AXIN2 + APC/APC2 + GSK3B inhibits the complex of CSNK1A1L/CSNK1A1/105574137 [CSNK1A] + CTNNB1 by phosphorylation.
  CTNNB1 activates TCF7 group (TCF7, TCF7L1, TCF7L2, LEF1).
  TCF7 group induces expression of MYC and CCND1.
  Retinoate/9-cis-Retinoic acid activates the complex of RARB + RXRA/RXRB/RXRG (this link is lost in the disease state).
  TP53 has lost its interaction with CDKN1A, GADD45G/GADD45B/GADD45A, BAX, BAK1, DDB2 and POLK.
  EGF activates the complex of ERBB2 + EGFR.
  The complex of ERBB2 + EGFR activates SHC1 group (SHC1, SHC2, SHC3, SHC4, 105585292 [SHC1], 105585293 [SHC1]) and PIK3CD group (PIK3CD, PIK3CB, PIK3CA, PIK3R2, PIK3R3, PIK3R1).
  SHC1 group activates GRB2.
  GRB2 activates SOS2/SOS1.
  SOS2/SOS1 activates HRAS/KRAS/NRAS.
  HRAS/KRAS/NRAS activates ARAF/BRAF/RAF1.
  ARAF/BRAF/RAF1 activates MAP2K1/MAP2K2 by phosphorylation.
  MAP2K1/MAP2K2 activates MAPK1/MAPK3 by phosphorylation.
  PIK3CD group activates Phosphatidylinositol-3,4,5-trisphosphate.
  Phosphatidylinositol-3,4,5-trisphosphate activates AKT3/AKT1/AKT2.
  AKT3/AKT1/AKT2 indirectly activates MTOR.
  AKT3/AKT1/AKT2 inhibits TP53 by phosphorylation.
  TP53 inhibits BCL2.
  MTOR activates RPS6KB2/RPS6KB1.
  TERT activates DNA.
  TGFB1/TGFB2/TGFB3 activates the complex of TGFBR1 + TGFBR2.
  The complex of TGFBR1 + TGFBR2 has lost its interaction with SMAD2/SMAD3.
  SMAD2/SMAD3 binds SMAD4.
  SMAD2/SMAD3 induces expression of CDKN2B and CDKN1A (this link is lost in the disease state).
  CDKN1B inhibits the complex of CCNE1/CCNE2 + CDK2 (this link is lost in the disease state).
  The complex of CCNE1/CCNE2 + CDK2 phosphorylates RB1.
  RB1 dissociates from E2F1/E2F2/E2F3.
  CDH1 binds CTNNA3/CTNNA2/CTNNA1 and JUP.
  CDH1 binds CTNNB1 (missing interaction).
  HGF activates MET.
  MET activates GRB2 and GAB1.
  GAB1 activates PIK3CD group.
  AKT3/AKT1/AKT2 inhibits GSK3B.
  FGF1 group (FGF1, FGF2, FGF5, FGF3, FGF4, FGF17, FGF18, FGF8, FGF16, FGF10, FGF7, FGF22, FGF9, FGF20, FGF19, FGF21, FGF23) activates FGFR2.
  FGFR2 activates GRB2 and GAB1.
  TERT activates DNA.
  TP53 induces expression of CDKN1A, GADD45G/GADD45B/GADD45A, BAX, BAK1, DDB2 and POLK (this link is lost in the disease state).

## Genes
  WNT2B (105596373): protein Wnt-2b isoform X1 [K00182]
  WNT2 (105598480): protein Wnt-2 [K00182]
  WNT3 (105585713): proto-oncogene Wnt-3 [K00312]
  WNT3A (105597682): protein Wnt-3a [K00312]
  WNT4 (105595022): protein Wnt-4 isoform X1 [K00408]
  WNT5B (105582958): protein Wnt-5b isoform X1 [K00444]
  WNT5A (105585595): protein Wnt-5a isoform X1 [K00444]
  WNT6 (105587053): protein Wnt-6 [K00445]
  WNT7A (105585815): protein Wnt-7a [K00572]
  WNT7B (105586922): protein Wnt-7b isoform X1 [K00572]
  WNT8B (105581836): protein Wnt-8b [K00714]
  WNT8A (105599827): protein Wnt-8a [K00714]
  PIK3CD (105580892): phosphatidylinositol 4,5-bisphosphate 3-kinase catalytic subunit delta isoform isoform X1 [K00922; EC 2.7.1.153]
  PIK3CB (105586383): phosphatidylinositol 4,5-bisphosphate 3-kinase catalytic subunit beta isoform isoform X1 [K00922; EC 2.7.1.153]
  PIK3CA (105597716): LOW QUALITY PROTEIN: phosphatidylinositol 4,5-bisphosphate 3-kinase catalytic subunit alpha isoform [K00922; EC 2.7.1.153]
  WNT9B (105585688): protein Wnt-9b isoform X1 [K01064]
  WNT9A (105597681): protein Wnt-9a [K01064]
  WNT10A (105587052): protein Wnt-10a [K01357]
  WNT11 (105578717): protein Wnt-11 [K01384]
  WNT16 (105598493): protein Wnt-16 [K01558]
  APC (105590693): adenomatous polyposis coli protein isoform X1 [K02085]
  APC2 (105591719): adenomatous polyposis coli protein 2 isoform X1 [K02085]
  CTNNB1 (105573861): catenin beta-1 isoform X1 [K02105]
  AXIN1 (105574573): axin-1 isoform X1 [K02157]
  BAX (105595265): apoptosis regulator BAX isoform X1 [K02159]
  BCL2 (105590006): apoptosis regulator Bcl-2 isoform X1 [K02161]
  CDK2 (105587320): cyclin-dependent kinase 2 isoform X1 [K02206; EC 2.7.11.22]
  FZD2 (105585328): frizzled-2 [K02235]
  FZD3 (105579158): frizzled-3 isoform X1 [K02329]
  DVL1 (105572428): segment polarity protein dishevelled homolog DVL-1 isoform X1 [K02353]
  DVL3 (105573979): segment polarity protein dishevelled homolog DVL-3 isoform X1 [K02353]
  DVL2 (105582670): segment polarity protein dishevelled homolog DVL-2 isoform X1 [K02353]
  FZD4 (105592956): frizzled-4 [K02354]
  FZD5 (105580107): frizzled-5 [K02375]
  FZD8 (105597016): frizzled-8 [K02375]
  FZD6 (105586564): frizzled-6 isoform X1 [K02376]
  FZD1 (105573552): frizzled-1 [K02432]
  FZD7 (105580045): frizzled-7 [K02432]
  TCF7 (105599768): LOW QUALITY PROTEIN: transcription factor 7 [K02620]
  PIK3R2 (105571321): phosphatidylinositol 3-kinase regulatory subunit beta [K02649]
  PIK3R3 (105594576): phosphatidylinositol 3-kinase regulatory subunit gamma isoform X1 [K02649]
  PIK3R1 (105599262): phosphatidylinositol 3-kinase regulatory subunit alpha isoform X1 [K02649]
  HRAS (105577198): GTPase HRas isoform X1 [K02833]
  FZD10 (105591051): frizzled-10 [K02842]
  FZD9 (105593364): frizzled-9 [K02842]
  LRP5 (105577325): low-density lipoprotein receptor-related protein 5 isoform X1 [K03068]
  LRP6 (105585153): low-density lipoprotein receptor-related protein 6 isoform X1 [K03068]
  FRAT1 (105581785): proto-oncogene FRAT1 [K03069]
  GSK3B (105589738): glycogen synthase kinase-3 beta isoform X1 [K03083; EC 2.7.11.26]
  FRAT2 (105581786): GSK-3-binding protein FRAT2 [K03096]
  SOS2 (105586728): son of sevenless homolog 2 [K03099]
  SOS1 (105597205): son of sevenless homolog 1 isoform X1 [K03099]
  WNT1 (105580466): proto-oncogene Wnt-1 [K03209]
  POLK (105599284): DNA polymerase kappa [K03511; EC 2.7.7.7]
  EGF (105571434): pro-epidermal growth factor isoform X1 [K04357]
  FGF5 (105576825): fibroblast growth factor 5 isoform X1 [K04358]
  FGF3 (105577303): fibroblast growth factor 3 [K04358]
  FGF4 (105577304): fibroblast growth factor 4 [K04358]
  FGF17 (105579245): fibroblast growth factor 17 isoform X1 [K04358]
  FGF18 (105581649): fibroblast growth factor 18 isoform X1 [K04358]
  FGF8 (105581863): fibroblast growth factor 8 isoform X1 [K04358]
  FGF16 (105581939): fibroblast growth factor 16 [K04358]
  FGF10 (105583515): fibroblast growth factor 10 [K04358]
  FGF7 (105588213): fibroblast growth factor 7 [K04358]
  FGF22 (105591678): fibroblast growth factor 22 isoform X1 [K04358]
  FGF9 (105591918): fibroblast growth factor 9 [K04358]
  FGF20 (105601381): fibroblast growth factor 20 [K04358]
  EGFR (105588269): epidermal growth factor receptor isoform X1 [K04361; EC 2.7.10.1]
  GRB2 (105577731): growth factor receptor-bound protein 2 [K04364]
  BRAF (105589671): serine/threonine-protein kinase B-raf isoform X1 [K04365; EC 2.7.11.1]
  RAF1 (105585803): RAF proto-oncogene serine/threonine-protein kinase isoform X1 [K04366; EC 2.7.11.1]
  MAP2K1 (105601165): dual specificity mitogen-activated protein kinase kinase 1 [K04368; EC 2.7.12.2]
  MAP2K2 (105591800): dual specificity mitogen-activated protein kinase kinase 2 isoform X1 [K04369; EC 2.7.12.2]
  MAPK1 (105598233): mitogen-activated protein kinase 1 [K04371; EC 2.7.11.24]
  MAPK3 (105598850): mitogen-activated protein kinase 3 [K04371; EC 2.7.11.24]
  MYC (105588384): myc proto-oncogene protein [K04377]
  AXIN2 (105573034): axin-2 isoform X1 [K04385]
  TGFBR2 (105578253): TGF-beta receptor type-2 isoform X1 [K04388; EC 2.7.11.30]
  GADD45G (105584287): growth arrest and DNA damage-inducible protein GADD45 gamma [K04402]
  GADD45B (105591754): growth arrest and DNA damage-inducible protein GADD45 beta [K04402]
  GADD45A (105595891): growth arrest and DNA damage-inducible protein GADD45 alpha [K04402]
  TP53 (105582225): cellular tumor antigen p53 isoform X1 [K04451]
  AKT3 (105574942): RAC-gamma serine/threonine-protein kinase isoform X1 [K04456; EC 2.7.11.1]
  AKT1 (105596769): RAC-alpha serine/threonine-protein kinase isoform X1 [K04456; EC 2.7.11.1]
  AKT2 (105597977): RAC-beta serine/threonine-protein kinase isoform X1 [K04456; EC 2.7.11.1]
  TCF7L1 (105587638): transcription factor 7-like 1 [K04490]
  TCF7L2 (105577906): transcription factor 7-like 2 isoform X1 [K04491]
  LEF1 (105571411): lymphoid enhancer-binding factor 1 isoform X1 [K04492]
  SMAD2 (105592520): mothers against decapentaplegic homolog 2 isoform X1 [K04500]
  SMAD4 (105592487): mothers against decapentaplegic homolog 4 isoform X1 [K04501]
  CCND1 (105577306): G1/S-specific cyclin-D1 [K04503]
  TGFBR1 (105593039): TGF-beta receptor type-1 isoform X1 [K04674; EC 2.7.11.30]
  CDKN2B (105591313): cyclin-dependent kinase inhibitor 2B [K04685]
  RPS6KB2 (105577354): ribosomal protein S6 kinase beta-2 isoform X1 [K04688; EC 2.7.11.1]
  RPS6KB1 (105583339): ribosomal protein S6 kinase beta-1 isoform X1 [K04688; EC 2.7.11.1]
  ERBB2 (105579553): receptor tyrosine-protein kinase erbB-2 isoform X1 [K05083; EC 2.7.10.1]
  FGFR2 (105577985): fibroblast growth factor receptor 2 isoform X1 [K05093; EC 2.7.10.1]
  MET (105598476): hepatocyte growth factor receptor isoform X1 [K05099; EC 2.7.10.1]
  HGF (105583213): hepatocyte growth factor isoform X1 [K05460]
  ABCB1 (105595527): LOW QUALITY PROTEIN: multidrug resistance protein 1 [K05658; EC 7.6.2.2]
  CDH1 (105582144): cadherin-1 [K05689]
  CTNNA3 (105597221): catenin alpha-3 isoform X1 [K05691]
  CTNNA2 (105597607): catenin alpha-2 isoform X1 [K05691]
  CTNNA1 (105599847): catenin alpha-1 isoform X1 [K05691]
  105585292: SHC-transforming protein 1 [K06279]
  105585293: SHC-transforming protein 1 [K06279]
  SHC1 (105593504): SHC-transforming protein 1 isoform X1 [K06279]
  RB1 (105587764): retinoblastoma-associated protein [K06618]
  E2F3 (105572601): transcription factor E2F3 [K06620]
  CDKN1B (105585139): cyclin-dependent kinase inhibitor 1B isoform X1 [K06624]
  CDKN1A (105592567): cyclin-dependent kinase inhibitor 1 [K06625]
  CCNE1 (105578100): G1/S-specific cyclin-E1 isoform X1 [K06626]
  CCNE2 (105586495): G1/S-specific cyclin-E2 isoform X1 [K06626]
  CDH17 (105586574): cadherin-17 [K06811]
  MTOR (105580870): serine/threonine-protein kinase mTOR isoform X1 [K07203; EC 2.7.11.1]
  KRAS (105585038): GTPase KRas isoform X1 [K07827]
  NRAS (105596344): GTPase NRas isoform X1 [K07828]
  RXRA (105580532): retinoic acid receptor RXR-alpha isoform X1 [K08524]
  RXRB (105593512): retinoic acid receptor RXR-beta isoform X1 [K08525]
  RXRG (105598273): retinoic acid receptor RXR-gamma isoform X1 [K08526]
  RARB (105578279): retinoic acid receptor beta [K08528]
  MLH1 (105573925): DNA mismatch repair protein MLH1 [K08734]
  ARAF (105590503): serine/threonine-protein kinase A-Raf [K08845; EC 2.7.11.1]
  105574137: casein kinase I isoform alpha-like [K08957; EC 2.7.11.1]
  CSNK1A1L (105587855): casein kinase I isoform alpha-like [K08957; EC 2.7.11.1]
  CSNK1A1 (105589865): casein kinase I isoform alpha isoform X1 [K08957; EC 2.7.11.1]
  E2F2 (105594999): transcription factor E2F2 [K09389]
  GAB1 (105580774): GRB2-associated-binding protein 1 isoform X1 [K09593]
  JUP (105579647): junction plakoglobin [K10056]
  DDB2 (105592813): DNA damage-binding protein 2 isoform X1 [K10140]
  MUC2 (105577232): mucin-2 [K10955]
  TERT (105600704): LOW QUALITY PROTEIN: telomerase reverse transcriptase [K11126; EC 2.7.7.49]
  SHH (105573097): sonic hedgehog protein [K11988]
  TGFB1 (105598017): transforming growth factor beta-1 isoform X1 [K13375]
  TGFB2 (105577004): transforming growth factor beta-2 isoform X1 [K13376]
  TGFB3 (105590879): transforming growth factor beta-3 [K13377]
  BAK1 (105593255): bcl-2 homologous antagonist/killer isoform X1 [K14021]
  SHC2 (105591876): LOW QUALITY PROTEIN: SHC-transforming protein 2 [K17447]
  SHC3 (105584282): SHC-transforming protein 3 isoform X1 [K17448]
  SHC4 (105588205): SHC-transforming protein 4 isoform X1 [K17449]
  E2F1 (105582282): transcription factor E2F1 [K17454]
  FGF1 (105599949): fibroblast growth factor 1 isoform X1 [K18496]
  FGF2 (105595795): fibroblast growth factor 2 [K18497]
  CDX2 (105597075): homeobox protein CDX2 [K22234]
  REG4 (105599579): regenerating islet-derived protein 4 [K22244]
  FGF23 (105582993): fibroblast growth factor 23 [K22428]
  FGF21 (105595256): fibroblast growth factor 21 [K22429]
  FGF19 (105577305): fibroblast growth factor 19 [K22603]
  SMAD3 (105600979): mothers against decapentaplegic homolog 3 isoform X1 [K23605]
